# RNA processing > RNA surveillance > exosome complex

Organism: Solanum lycopersicum
Source: MapMan bin assignment (PLAZA 5.0)

RNA processing > RNA surveillance > exosome complex > EXO9 core complex (10):
- LOC101260939 (exosome complex component RRP41-like)
- LOC101255746 (uncharacterized LOC101255746)
- LOC101268414 (uncharacterized LOC101268414)
- Solyc06g071460.3
- LOC101263517 (exosome complex component RRP45A)
- LOC101256312 (exosome complex exonuclease RRP46 homolog)
- Solyc06g075390.4
- LOC101250449 (exosome complex component RRP41 homolog)
- LOC101246918 (uncharacterized LOC101246918)
- LOC101267058 (exosome complex component RRP4 homolog)

RNA processing > RNA surveillance > exosome complex > associated co-factor activities (18):
- LOC101243936 (protein RRP6-like 2)
- LOC101246693 (WD repeat-containing protein)
- LOC101252252 (protein RST1)
- LOC101255214 (protein ECERIFERUM 16)
- LOC101255771 (uncharacterized LOC101255771)
- LOC101257307 (DExH-box ATP-dependent RNA helicase DExH9)
- LOC101258326 (uncharacterized LOC101258326)
- LOC101260155 (WD repeat-containing protein VIP3)
- LOC101263664 (exosome complex exonuclease RRP44 homolog A)
- LOC101268034 (nucleotidyltransferase family protein)
- Solyc03g119290.3
- Solyc04g057990.4
- Solyc04g082980.2
- Solyc05g047520.4
- Solyc07g052340.4
- Solyc10g081990.1
- Solyc12g017860.3
- Solyc12g036410.3

Identifier: 16.4.1
Parent bin: RNA processing > RNA surveillance
Child terms with annotated genes: RNA processing > RNA surveillance > exosome complex > EXO9 core complex (10); RNA processing > RNA surveillance > exosome complex > associated co-factor activities (18)
